Pathway: Drug metabolism - cytochrome P450 - Misgurnus anguillicaudatus (oriental weatherfish)
KEGG pathway manu00982
Organism: Misgurnus anguillicaudatus (oriental weatherfish) (Eukaryotes > Animals > Fishes > Cypriniformes)
Genes are placed on KEGG's reference pathway by orthology. The organism may not use every step.
Class: Metabolism > Xenobiotics biodegradation and metabolism

Reactions
Morphine (BAN) => Morphine-3-glucuronide. Morphine + UDP-glucuronate <=> Morphine-3-glucuronide + UDP (R08262, EC 2.4.1.17). Catalysed by glucuronosyltransferase: 129413710, 129413796, ugt5f1 (129419062), 129426411, 129428195, ugt5a5 (129433773), 129433774, 129433776, 129433777, 129433778, ugt2b3 (129439644), 129439645, 129439647, ugt5g1 (129439881), 129444997, 129444998, 129445001, 129445004, ugt5d1 (129446952), 129451590, 129451592, 141362170.
Morphine (BAN) => Morphine-6-glucuronide. Morphine + UDP-glucuronate <=> Morphine-6-glucuronide + UDP (R08263, EC 2.4.1.17). Catalysed by glucuronosyltransferase: 129413710, 129413796, ugt5f1, 129426411, 129428195, ugt5a5, 129433774, 129433776, 129433777, 129433778, ugt2b3, 129439645, 129439647, ugt5g1, 129444997, 129444998, 129445001, 129445004, ugt5d1, 129451590, 129451592, 141362170.
Codeine (USP) => Codeine-6-glucuronide. UDP-glucuronate + Codeine <=> UDP + Codeine-6-glucuronide (R08261, EC 2.4.1.17). Catalysed by glucuronosyltransferase: 129413710, 129413796, ugt5f1, 129426411, 129428195, ugt5a5, 129433774, 129433776, 129433777, 129433778, ugt2b3, 129439645, 129439647, ugt5g1, 129444997, 129444998, 129445001, 129445004, ugt5d1, 129451590, 129451592, 141362170.
Tamoxifen (INN) => Tamoxifen N-oxide. Tamoxifen + Oxygen + NADPH + H+ <=> Tamoxifen N-oxide + NADP+ + H2O (R08266, EC 1.14.13.8). Catalysed by dimethylaniline monooxygenase (N-oxide forming) / hypotaurine monooxygenase: 129429281, 129429292, fmo5 (129429304), 129429305, 129429306, 129429307, 129429609, 129429610.
Aldophosphamide => 4-Glutathionyl cyclophosphamide. Aldophosphamide + Glutathione <=> 4-Glutathionyl cyclophosphamide + H2O (R08280, EC 2.5.1.18). Catalysed by glutathione S-transferase: gsto2 (129416197); glutathione S-transferase kappa 1: gstk1 (129448217).
Aldophosphamide => Alcophosphamide. Aldophosphamide + NADH + H+ <=> Alcophosphamide + NAD+ (R08281, EC 1.1.1.1). Catalysed by S-(hydroxymethyl)glutathione dehydrogenase / alcohol dehydrogenase: 129416098, 129416104, adh5 (129421883), 129422044, 129422045.
Aldophosphamide => Carboxyphosphamide. Aldophosphamide + NAD+ + H2O <=> Carboxyphosphamide + NADH + H+ (R08282, EC 1.2.1.5). Catalysed by aldehyde dehydrogenase (NAD(P)+): aldh3b1 (129434828).
Aldophosphamide => Carboxyphosphamide. Aldophosphamide + NADP+ + H2O <=> Carboxyphosphamide + NADPH + H+ (R08283, EC 1.2.1.5). Catalysed by aldehyde dehydrogenase (NAD(P)+): aldh3b1.
2-Phenyl-1,3-propanediol monocarbamate => 3-Carbamoyl-2-phenylpropionaldehyde. 2-Phenyl-1,3-propanediol monocarbamate + NAD+ <=> 3-Carbamoyl-2-phenylpropionaldehyde + NADH + H+ (R08306, EC 1.1.1.1). Catalysed by S-(hydroxymethyl)glutathione dehydrogenase / alcohol dehydrogenase: 129416098, 129416104, adh5, 129422044, 129422045.
3-Carbamoyl-2-phenylpropionaldehyde => 3-Carbamoyl-2-phenylpropionic acid. 3-Carbamoyl-2-phenylpropionaldehyde + NAD+ + H2O <=> 3-Carbamoyl-2-phenylpropionic acid + NADH + H+ (R08307, EC 1.2.1.5). Catalysed by aldehyde dehydrogenase (NAD(P)+): aldh3b1.
4-Hydroxy-5-phenyltetrahydro-1,3-oxazin-2-one => 5-Phenyl-1,3-oxazinane-2,4-dione. 4-Hydroxy-5-phenyltetrahydro-1,3-oxazin-2-one + NAD+ <=> 5-Phenyl-1,3-oxazinane-2,4-dione + NADH + H+ (R08310, EC 1.1.1.1). Catalysed by S-(hydroxymethyl)glutathione dehydrogenase / alcohol dehydrogenase: 129416098, 129416104, adh5, 129422044, 129422045.
Didemethylcitalopram => Citalopram aldehyde. Didemethylcitalopram + H2O + Oxygen <=> Citalopram aldehyde + Ammonia + Hydrogen peroxide (R08348, EC 1.4.3.4). Catalysed by monoamine oxidase: si:ch211-127i16.2 (129447135), maoa (129451988).
Citalopram aldehyde => Citalopram propionic acid. Citalopram aldehyde + H2O + Oxygen <=> Citalopram propionic acid + Hydrogen peroxide (R08349, EC 1.2.3.1). Catalysed by aldehyde oxidase: aox5 (129452670), 129452671, 129452672, 129452674.
Demethylcitalopram => Citalopram aldehyde. Demethylcitalopram + Oxygen + H2O <=> Citalopram aldehyde + Methylamine + Hydrogen peroxide (R08347, EC 1.4.3.4). Catalysed by monoamine oxidase: si:ch211-127i16.2, maoa.
Citalopram (USP/INN) => Citalopram aldehyde. Citalopram + Oxygen + H2O <=> Citalopram aldehyde + Dimethylamine + Hydrogen peroxide (R08346, EC 1.4.3.4). Catalysed by monoamine oxidase: si:ch211-127i16.2, maoa.
